A KEGG organism pathway
Organism: Streptomyces bathyalis (Prokaryotes > Bacteria > Actinomycetota > Streptomyces)
The steps and any description are KEGG's general ones. This genome's genes are matched to them by orthology.

Genes:
  G4Z16_03680: CoA transferase [K01796; EC 5.1.99.4]
  G4Z16_25445: CoA transferase [K01796; EC 5.1.99.4]
  G4Z16_04390: long-chain fatty acid--CoA ligase [K01897; EC 6.2.1.3]
  G4Z16_12695: long-chain fatty acid--CoA ligase [K01897; EC 6.2.1.3]
  G4Z16_15205: AMP-binding protein [K01897; EC 6.2.1.3]
  G4Z16_16930: long-chain fatty acid--CoA ligase [K01897; EC 6.2.1.3]
  G4Z16_23705: long-chain fatty acid--CoA ligase [K01897; EC 6.2.1.3]
  G4Z16_25990: long-chain fatty acid--CoA ligase [K01897; EC 6.2.1.3]
  G4Z16_27980: long-chain fatty acid--CoA ligase [K01897; EC 6.2.1.3]
  G4Z16_29660: long-chain fatty acid--CoA ligase [K01897; EC 6.2.1.3]
  nudC (G4Z16_10165): NAD(+) diphosphatase [K03426; EC 3.6.1.22]
  nudC (G4Z16_20505): NAD(+) diphosphatase [K03426; EC 3.6.1.22]
  G4Z16_25585: choline/carnitine O-acyltransferase [K00624; EC 2.3.1.7]
  G4Z16_16620: FAD-binding oxidoreductase [K00803; EC 2.5.1.26]
  G4Z16_29585: aminotransferase class V-fold PLP-dependent enzyme [K00830; EC 2.6.1.44, 2.6.1.45, 2.6.1.51]
  G4Z16_03600: FAD-binding oxidoreductase [K00273; EC 1.4.3.3]
  G4Z16_25565: NADP-dependent isocitrate dehydrogenase [K00031; EC 1.1.1.42]
  G4Z16_22490: hydroxymethylglutaryl-CoA lyase [K01640; EC 4.1.3.4]
  G4Z16_23285: superoxide dismutase [K04564; EC 1.15.1.1]

The pathway described above: Peroxisome - Streptomyces bathyalis
KEGG pathway sbat04146
Class: Cellular Processes > Transport and catabolism
